Organism: Shimia gijangensis. Proteins placed by automatic annotation (unreviewed entries).

Sub-pathway: (R)-pantoate from 3-methyl-2-oxobutanoate
Step 1 of 2: 3-methyl-2-oxobutanoate hydroxymethyltransferase (EC 2.1.2.11). Genes: panB (SAMN05444000_12436, A0A1M6R7S8)
  (6R)-5,10-methylene-5,6,7,8-tetrahydrofolate + 3-methyl-2-oxobutanoate + H2O = 2-dehydropantoate + (6S)-5,6,7,8-tetrahydrofolate [RHEA:11824]
Step 2 of 2: 2-dehydropantoate 2-reductase (EC 1.1.1.169). Genes: SAMN05444000_1025 (A0A1M6C8S5), SAMN05444000_10747 (A0A1M6IAS3)
  (R)-pantoate + NADP(+) = 2-dehydropantoate + NADPH + H(+) [RHEA:16233]

Sub-pathway: (R)-pantothenate from (R)-pantoate and beta-alanine
Step 1 of 1: pantoate--beta-alanine ligase (AMP-forming) (EC 6.3.2.1). Genes: panC (SAMN05444000_12435, A0A1M6R7B3)
  (R)-pantoate + beta-alanine + ATP = (R)-pantothenate + AMP + diphosphate + H(+) [RHEA:10912]

Pathway: (R)-pantothenate biosynthesis (cofactor biosynthesis) in Shimia gijangensis.
